A KEGG organism pathway
Organism: Oryzomicrobium terrae (Prokaryotes > Bacteria > Betaproteobacteria > Oryzomicrobium)
Projected from a reference pathway through KEGG orthologs, so not all of it need apply to this organism.
Only part of this genome's gene assignments is listed here.

Genes:
  xthA (OTERR_01130): exodeoxyribonuclease III [K01142; EC 3.1.11.2]
  xthA (OTERR_26090): exodeoxyribonuclease III [K01142; EC 3.1.11.2]
  tag (OTERR_06760): DNA-3-methyladenine glycosidase I [K01246; EC 3.2.2.20]
  alkA (OTERR_13890): DNA-3-methyladenine glycosylase II [K01247; EC 3.2.2.21]
  alkA (OTERR_29480): DNA-3-methyladenine glycosylase II [K01247; EC 3.2.2.21]
  lig (OTERR_16820): NAD-dependent DNA ligase [K01972; EC 6.5.1.2]
  polA (OTERR_28710): DNA polymerase I [K02335; EC 2.7.7.7]
  mutY (OTERR_02070): A\/G-specific DNA glycosylase [K03575; EC 3.2.2.31]
  recJ (OTERR_14740): exodeoxyribonuclease VII, single-stranded DNA-specific exonuclease [K07462; EC 3.1.-.-]
  mutM (OTERR_04060): formamidopyrimidine-DNA glycosylase [K10563; EC 3.2.2.23, 4.2.99.18]
  nth (OTERR_19470): endonuclease III [K10773; EC 3.2.2.-, 4.2.99.18]
  smuG (OTERR_01090): single-strand selective monofunctional uracil DNA glycosylase [K10800; EC 3.2.2.-]
  dpo (OTERR_14310): DNA polymerase bacteriophage-type [K21929; EC 3.2.2.27]

The pathway described above: Base excision repair - Oryzomicrobium terrae
KEGG pathway otr03410
Class: Genetic Information Processing > Replication and repair
